Organism: Vibrio scophthalmi. Proteins placed by automatic annotation (unreviewed entries).

Sub-pathway: 1,4-dihydroxy-2-naphthoate from chorismate
Step 1 of 7: isochorismate synthase (EC 5.4.4.2). Genes: menF (VSVS05_01716, A0A1C7FAC9)
  chorismate = isochorismate [RHEA:18985]
Step 2 of 7: 2-succinyl-5-enolpyruvyl-6-hydroxy-3-cyclohexene-1-carboxylic-acid synthase (EC 2.2.1.9). Genes: menD (VSVS05_01715, A0A1C7FA48)
  isochorismate + 2-oxoglutarate + H(+) = 5-enolpyruvoyl-6-hydroxy-2-succinyl-cyclohex-3-ene-1-carboxylate + CO2 [RHEA:25593]
Step 3 of 7: 2-succinyl-6-hydroxy-2,4-cyclohexadiene-1-carboxylate synthase (EC 4.2.99.20). Genes: menH (VSVS05_01714, A0A1C7FCS7)
  5-enolpyruvoyl-6-hydroxy-2-succinyl-cyclohex-3-ene-1-carboxylate = (1R,6R)-6-hydroxy-2-succinyl-cyclohexa-2,4-diene-1-carboxylate + pyruvate [RHEA:25597]
Step 4 of 7: o-succinylbenzoate synthase (EC 4.2.1.113). Genes: menC (VSVS05_01712, A0A1C7FAU1)
  (1R,6R)-6-hydroxy-2-succinyl-cyclohexa-2,4-diene-1-carboxylate = 2-succinylbenzoate + H2O [RHEA:10196]
Step 6 of 7: 1,4-dihydroxy-2-naphthoyl-CoA synthase (EC 4.1.3.36). Genes: menB (VSVS05_01713, A0A1B1NNC6)
  2-succinylbenzoyl-CoA + H(+) = 1,4-dihydroxy-2-naphthoyl-CoA + H2O [RHEA:26562]

Pathway: 1,4-dihydroxy-2-naphthoate biosynthesis (quinol/quinone metabolism) in Vibrio scophthalmi.
